Menaquinone biosynthesis in Acrocarpospora corrugata

Class: Quinol/quinone metabolism. Proteins placed by automatic annotation (unreviewed entries).

Sub-pathway: menaquinol from 1,4-dihydroxy-2-naphthoate
Step 1 of 2: 1,4-dihydroxy-2-naphthoate polyprenyltransferase (EC 2.5.1.74). Genes: menA (Acor_22100, A0A5M3VTL9)
  an all-trans-polyprenyl diphosphate + 1,4-dihydroxy-2-naphthoate + H(+) = a 2-demethylmenaquinol + CO2 + diphosphate [RHEA:26478]
Step 2 of 2: demethylmenaquinone methyltransferase (EC 2.1.1.163). Genes: menG (Acor_42170, A0A5M3W299)
  a 2-demethylmenaquinol + S-adenosyl-L-methionine = a menaquinol + S-adenosyl-L-homocysteine + H(+) [RHEA:42640]

Not placed at a step:
Member: o-succinylbenzoate synthase (EC 4.2.1.113). Genes: menC_3 (Acor_37470, A0A5M3W302)
  (1R,6R)-6-hydroxy-2-succinyl-cyclohexa-2,4-diene-1-carboxylate = 2-succinylbenzoate + H2O [RHEA:10196]
Member: 2-succinyl-5-enolpyruvyl-6-hydroxy-3-cyclohexene-1-carboxylic-acid synthase (EC 2.2.1.9). Genes: menD (Acor_37460, A0A5M3W0X7)
  isochorismate + 2-oxoglutarate + H(+) = 5-enolpyruvoyl-6-hydroxy-2-succinyl-cyclohex-3-ene-1-carboxylate + CO2 [RHEA:25593]
Member: 1,4-dihydroxy-2-naphthoyl-CoA synthase (EC 4.1.3.36). Genes: menB_1 (Acor_48270, A0A5M3W6F8)
  2-succinylbenzoyl-CoA + H(+) = 1,4-dihydroxy-2-naphthoyl-CoA + H2O [RHEA:26562]
Other members. Genes: menC_1 (Acor_05560, A0A5M3VNY1)
